Complex: Predicted complex IRX4-MAGEA1-MAGEB3-MAGEB6 and others
Organism: Homo sapiens
Complex Portal accession: CPX-12762

Components:
1. MAGEB3 (Melanoma-associated antigen B3, UniProt O15480)
2. MAGEA1 (Melanoma-associated antigen 1, UniProt P43355)
3. IRX4 (Iroquois-class homeodomain protein IRX-4, UniProt P78413)
4. MAGEB6 (Melanoma-associated antigen B6, UniProt Q8N7X4)
5. RAD54B (DNA repair and recombination protein RAD54B, UniProt Q9Y620)

hu.MAP: huMAP3_00127.1
Evidence: machine learning method evidence used in automatic assertion (ECO:0008004)